Dimethylallyl diphosphate biosynthesis in Actinomadura citrea

Class: Isoprenoid biosynthesis. Proteins placed by automatic annotation (unreviewed entries).

Sub-pathway: dimethylallyl diphosphate from (2E)-4-hydroxy-3-methylbutenyl diphosphate
Step 1 of 1: 4-hydroxy-3-methylbut-2-enyl diphosphate reductase (EC 1.17.7.4). Genes: ispH (BJ999_001674, A0A7Y9KCU1)
  isopentenyl diphosphate + 2 oxidized [2Fe-2S]-[ferredoxin] + H2O = (2E)-4-hydroxy-3-methylbut-2-enyl diphosphate + 2 reduced [2Fe-2S]-[ferredoxin] + 2 H(+) [RHEA:24488]
  dimethylallyl diphosphate + 2 oxidized [2Fe-2S]-[ferredoxin] + H2O = (2E)-4-hydroxy-3-methylbut-2-enyl diphosphate + 2 reduced [2Fe-2S]-[ferredoxin] + 2 H(+) [RHEA:24825]

Sub-pathway: dimethylallyl diphosphate from isopentenyl diphosphate
Step 1 of 1: isopentenyl-diphosphate Delta-isomerase (EC 5.3.3.2). Genes: idi (BJ999_005890, A0A7Y9KHC2)
  isopentenyl diphosphate = dimethylallyl diphosphate [RHEA:23284]
